Tricarboxylic acid cycle in Ascidiaceihabitans donghaensis

Class: Carbohydrate metabolism. Proteins placed by automatic annotation (unreviewed entries).

Sub-pathway: isocitrate from oxaloacetate
Step 1 of 2: citrate synthase (unknown stereospecificity) (EC 2.3.3.16); citrate (Si)-synthase (EC 2.3.3.1). Genes: gltA_3 (ASD8599_02400, A0A2R8BF14)
  oxaloacetate + acetyl-CoA + H2O = citrate + CoA + H(+) [RHEA:16845]
Step 2 of 2: aconitate hydratase (EC 4.2.1.3); 2-methylisocitrate dehydratase (EC 4.2.1.99). Genes: acnA (ASD8599_01556, A0A2R8BCK6)
  citrate = D-threo-isocitrate [RHEA:10336]
  (2S,3R)-3-hydroxybutane-1,2,3-tricarboxylate = 2-methyl-cis-aconitate + H2O [RHEA:17941]

Sub-pathway: succinate from succinyl-CoA (ligase route)
Step 1 of 1: succinate--CoA ligase (ADP-forming) (EC 6.2.1.5); succinate--CoA ligase (GDP-forming) (EC 6.2.1.4). Genes: sucD (ASD8599_00964, A0A2R8BB31)
  succinate + ATP + CoA = succinyl-CoA + ADP + phosphate [RHEA:17661]
  GTP + succinate + CoA = succinyl-CoA + GDP + phosphate [RHEA:22120]
Step 1 of 1: succinate--CoA ligase (ADP-forming) (EC 6.2.1.5); succinate--CoA ligase (GDP-forming) (EC 6.2.1.4); malate--CoA ligase (EC 6.2.1.9). Genes: sucC (ASD8599_00967, A0A2R8BAX5)
  succinate + ATP + CoA = succinyl-CoA + ADP + phosphate [RHEA:17661]
  GTP + succinate + CoA = succinyl-CoA + GDP + phosphate [RHEA:22120]
  (S)-malate + ATP + CoA = (S)-malyl-CoA + ADP + phosphate [RHEA:26193]

Sub-pathway: fumarate from succinate (eukaryal route)
Step 1 of 1: succinate dehydrogenase (EC 1.3.5.1). Genes: sdhA (ASD8599_00980, A0A2R8BB06), sdhB (ASD8599_00982, A0A2R8BB08)
  a quinone + succinate = fumarate + a quinol [RHEA:40523]

Sub-pathway: (S)-malate from fumarate
Step 1 of 1: fumarate hydratase (EC 4.2.1.2). Genes: fumC (ASD8599_01872, A0A2R8BDH3)
  (S)-malate = fumarate + H2O [RHEA:12460]

Not placed at a step:
Other members. Genes: frdB (ASD8599_00494, A0A2R8B9L7), ASD8599_00979 (A0A2R8BB17)
